Glycolysis in Bifidobacterium aemilianum

Class: Carbohydrate degradation. Proteins placed by automatic annotation (unreviewed entries).

Sub-pathway: D-glyceraldehyde 3-phosphate and glycerone phosphate from D-glucose
Step 2 of 4: glucose-6-phosphate isomerase (EC 5.3.1.9). Genes: pgi (CRD60_06695, A0A366K9W1)
  alpha-D-glucose 6-phosphate = beta-D-fructose 6-phosphate [RHEA:11816]
Step 4 of 4: fructose-bisphosphate aldolase (EC 4.1.2.13). Genes: CRD60_04290 (A0A366K9H2)
  beta-D-fructose 1,6-bisphosphate = D-glyceraldehyde 3-phosphate + dihydroxyacetone phosphate [RHEA:14729]

Sub-pathway: D-glyceraldehyde 3-phosphate from glycerone phosphate
Step 1 of 1: triose-phosphate isomerase (EC 5.3.1.1). Genes: tpiA (CRD60_02210, A0A366K9U0)
  D-glyceraldehyde 3-phosphate = dihydroxyacetone phosphate [RHEA:18585]

Sub-pathway: pyruvate from D-glyceraldehyde 3-phosphate
Step 2 of 5: phosphoglycerate kinase (EC 2.7.2.3). Genes: pgk (CRD60_02205, A0A366KBH4)
  (2R)-3-phosphoglycerate + ATP = (2R)-3-phospho-glyceroyl phosphate + ADP [RHEA:14801]
Step 3 of 5: phosphoglycerate mutase (2,3-diphosphoglycerate-dependent) (EC 5.4.2.11); phosphoglycerate mutase (2,3-diphosphoglycerate-independent) (EC 5.4.2.12). Genes: gpmA (CRD60_07210, A0A366K6M8)
  (2R)-2-phosphoglycerate = (2R)-3-phosphoglycerate [RHEA:15901]
Step 4 of 5: phosphopyruvate hydratase (EC 4.2.1.11). Genes: eno (CRD60_02865, A0A366K8Q7)
  (2R)-2-phosphoglycerate = phosphoenolpyruvate + H2O [RHEA:10164]
Step 5 of 5: pyruvate kinase (EC 2.7.1.40). Genes: pyk (CRD60_00280, A0A366K9I1)
  pyruvate + ATP = phosphoenolpyruvate + ADP + H(+) [RHEA:18157]
